Organism: Octopus sinensis. Proteins placed by automatic annotation (unreviewed entries).

Sub-pathway: UDP-alpha-D-xylose from UDP-alpha-D-glucuronate
Step 1 of 1: UDP-glucuronate decarboxylase (EC 4.1.1.35). Genes: LOC115214104 (A0A6P7SKM5)
  UDP-alpha-D-glucuronate + H(+) = UDP-alpha-D-xylose + CO2 [RHEA:23916]

Pathway: UDP-alpha-D-xylose biosynthesis (nucleotide-sugar biosynthesis) in Octopus sinensis.
